# Starch and sucrose metabolism - Pelodiscus sinensis (Chinese soft-shelled turtle)
KEGG pathway pss00500
Organism: Pelodiscus sinensis (Chinese soft-shelled turtle) (Eukaryotes > Animals > Reptiles > Testudines)
Projected from a reference pathway through KEGG orthologs, so not all of it need apply to this organism.
Class: Metabolism > Carbohydrate metabolism

Glycogen biosynthesis, glucose-1P => glycogen/starch (module M00854, complete in this genome):
1. D-Glucose 1-phosphate => UDP-glucose. UTP + D-Glucose 1-phosphate <=> Diphosphate + UDP-glucose (R00289, EC 2.7.7.9). Catalysed by UTP--glucose-1-phosphate uridylyltransferase: UGP2 (102463952).
2. UDP-glucose => Amylose. UDP-glucose + Amylose <=> UDP + Amylose (R00292, EC 2.4.1.11). Catalysed by glycogen synthase: GYS2 (102449457), GYS1 (102462946); glycogenin: GYG2 (102455672), GYG1 (102456769).
3. From the substrate of step 1: D-Glucose 1-phosphate => ADP-glucose. Reaction R00948. No gene is listed for this step.
4. ADP-glucose => Amylose. Reaction R02421. No gene is listed for this step.
5. Amylose <=> Starch (R02110, EC 2.4.1.18). Catalysed by 1,4-alpha-glucan branching enzyme: GBE1 (102462151).

Glycogen degradation, glycogen => glucose-6P (module M00855, complete in this genome):
1. Starch => D-Glucose 1-phosphate. Starch + Orthophosphate <=> Amylose + D-Glucose 1-phosphate (R02111, EC 2.4.1.1). Catalysed by glycogen phosphorylase: PYGM (102444403), PYGL (102462331); glycogen debranching enzyme: AGL (102446584).
2. D-Glucose 1-phosphate <=> D-Glucose 6-phosphate (R08639, EC 5.4.2.2). Catalysed by phosphoglucomutase: PGM1 (102456218).

Further reactions:
D-Glucose => D-Glucose 6-phosphate. ATP + D-Glucose <=> ADP + D-Glucose 6-phosphate (R00299, EC 2.7.1.1, 2.7.1.2). Catalysed by hexokinase: 102447192, HK1 (102451343), 102451581; glucokinase: GCK (102457711).
D-Glucose 6-phosphate => D-Glucose. D-Glucose 6-phosphate + H2O <=> D-Glucose + Orthophosphate (R00303, EC 3.1.3.9). Catalysed by glucose-6-phosphatase: 102443751, 102443987, G6PC2 (102461034), G6PC3 (106731647).
alpha,alpha-Trehalose => D-Glucose. alpha,alpha-Trehalose + H2O <=> 2 D-Glucose (R00010, EC 3.2.1.28). Catalysed by alpha,alpha-trehalase: TREH (102461546).
D-Glucose 6-phosphate <=> D-Fructose 6-phosphate (R00771, EC 5.3.1.9). Catalysed by glucose-6-phosphate isomerase: GPI (102457553).
D-Glucose 1-phosphate => alpha-D-Glucose 1,6-bisphosphate. 3-Phospho-D-glyceroyl phosphate + D-Glucose 1-phosphate <=> 3-Phospho-D-glycerate + alpha-D-Glucose 1,6-bisphosphate (R01660, EC 2.7.1.106). Catalysed by glucose-1,6-bisphosphate synthase: PGM2L1 (102456969).
Cellobiose => D-Glucose. Cellobiose + H2O <=> 2 D-Glucose (R00306, EC 3.2.1.21). Catalysed by beta-glucosidase: 102451082.
Cellodextrin => Cellobiose + D-Glucose. Cellodextrin + (n-2) H2O <=> (n-2) D-Glucose + Cellobiose (R02887, EC 3.2.1.21). Catalysed by beta-glucosidase: 102451082.
Starch => D-Glucose. Starch + H2O <=> D-Glucose + Starch (R01790, EC 3.2.1.3). Catalysed by maltase-glucoamylase: SI (102452896).
Starch <=> Dextrin + Maltose (R02112, EC 3.2.1.1). Catalysed by alpha-amylase: 102459941, AMY2A (102460184), 102460423.
Maltose => D-Glucose. Maltose + H2O <=> 2 D-Glucose (R00028, EC 3.2.1.20). Catalysed by maltase-glucoamylase: SI; lysosomal alpha-glucosidase: GAA (102459990); neutral alpha-glucosidase C: GANC (102449540).
Dextrin => D-Glucose. Dextrin + H2O <=> D-Glucose + Dextrin (R01791, EC 3.2.1.3). Catalysed by maltase-glucoamylase: SI.
Maltodextrin => Maltose. Maltodextrin + H2O <=> Maltose (R11262, EC 3.2.1.1). Catalysed by alpha-amylase: 102459941, AMY2A, 102460423.
UDP-glucose => D-Glucose 1-phosphate. UDP-glucose + H2O <=> UMP + D-Glucose 1-phosphate (R00287, EC 3.6.1.9). Catalysed by ectonucleotide pyrophosphatase/phosphodiesterase family member 1/3: ENPP1 (102447098), ENPP3 (102447842).
Sucrose => D-Glucose + D-Fructose. Sucrose + H2O <=> D-Fructose + D-Glucose (R00801, EC 3.2.1.20). Catalysed by maltase-glucoamylase: SI; lysosomal alpha-glucosidase: GAA; neutral alpha-glucosidase C: GANC.
D-Fructose => D-Fructose 6-phosphate. ATP + D-Fructose <=> ADP + D-Fructose 6-phosphate (R00760, EC 2.7.1.1). Catalysed by hexokinase: 102447192, HK1, 102451581.
beta-D-Glucoside => D-Glucose. beta-D-Glucoside + H2O <=> D-Glucose + ROH (R03527, EC 3.2.1.21). Catalysed by beta-glucosidase: 102451082.

Other genes on the map:
PGM2 (102463751): phosphoglucomutase-2 isoform X2 [K15779; EC 5.4.2.2, 5.4.2.7]

Modules complete in this genome:
Glycogen degradation, glycogen => glucose-6P (M00855)
Glycogen biosynthesis, glucose-1P => glycogen/starch (M00854)
